Sulfur relay system - Bacteroides nordii
KEGG pathway bno04122
Organism: Bacteroides nordii (Prokaryotes > Bacteria > Bacteroidota > Bacteroides)
Genes are placed on KEGG's reference pathway by orthology. The organism may not use every step.
Class: Genetic Information Processing > Folding, sorting and degradation

Ubiquitin and ubiquitin-like proteins (Ubls) are signalling messengers that control many cellular functions, such as cell proliferation, apoptosis, and DNA repair. It is suggested that Ub-protein modification evolved from prokaryotic sulfurtransfer systems. Molybdenum cofactor (Moco) and thiamin are sulfur-containing cofactors whose biosynthesis includes a key sulfur transfer step that uses unique sulfur carrier proteins, MoaD and ThiS. Ubiquitin, MoaD, and ThiS are all structurally related proteins whose C-termini are activated through adenylation by homologous E1-like enzymes. s2T biosynthesis may share similar chemistry with Moco and thiamin synthesis. In Saccharomyces cerevisiae, Urm1 and Uba4 function as part of a ubl protein conjugation system, though they have sequence homology to bacterial sulfur-transfer enzymes and the ability to function in sulfur transfer.

## Genes
- mnmA (K8P02_04040): tRNA 2-thiouridine(34) synthase MnmA [K00566; EC 2.8.1.13]
- mnmA (K8P02_14675): tRNA 2-thiouridine(34) synthase MnmA [K00566; EC 2.8.1.13]
- mnmA (K8P02_19255): tRNA 2-thiouridine(34) synthase MnmA [K00566; EC 2.8.1.13]
- K8P02_06495: HesA/MoeB/ThiF family protein [K21029; EC 2.7.7.80]
- K8P02_09250: ThiF family adenylyltransferase [K21029; EC 2.7.7.80]
- thiS (K8P02_06525): sulfur carrier protein ThiS [K03154]
